EMBL GEMs Desulfovibrio longus DSM 6739, a genome-scale metabolic model of Desulfovibrio longus DSM 6739: subsystems with one or two reactions
The model file names no subsystems; reactions are grouped by the subsystem or pathway that their identifiers have in BiGG, VMH, KEGG or MetaCyc, so a group may be only a fragment of its pathway.

Carbohydrate Metabolism
1. Acetolactate decarboxylase, EC 4.1.1.5
   (S)-2-Acetolactate + H+ → CO2 + R Acetoin  (cytosol)
   Genes: WP_022663269.1

Vitamins & Cofactor Biosynthesis
1. [acyl-carrier-protein] phosphodiesterase, EC 3.1.4.14
   Acyl carrier protein + H2O → Apoprotein + H+ + Pantetheine 4'-phosphate  (cytosol)
   Genes: WP_022662832.1

Propanoate metabolism
1. Acetyl-CoA synthase (propionate), EC 6.2.1.17
   ATP + CoA + Propionate (n-C3:0) → AMP + Propanoyl-CoA + Diphosphate  (cytosol)
   Genes: WP_022661987.1

Alternate Carbon, Butanediol Metabolism
1. Acetoin dehydrogenase
   CoA + NAD+ + R Acetoin → Acetaldehyde + Acetyl-CoA + H+ + NADH  (cytosol)

Pyruvate Met
1. Acylphosphatase (2), EC 3.6.1.7
   Acetyl phosphate + H2O → Acetate + H+ + Phosphate  (cytosol)
   Genes: WP_022661231.1

Purine synthesis
1. Adenosine kinase
   Adenosine + GTP → AMP + GDP + H+  (cytosol)
   Genes: WP_022661823.1
2. Adenosine kinase
   Adenosine + DGTP → AMP + DGDP + H+  (cytosol)
   Genes: WP_022661823.1

Thiamine metabolism
1. 4 amino 5 hydroxymethyl 2 methylpyrimidine synthetase
   5-amino-1-(5-phospho-D-ribosyl)imidazole + 2 H+ → 4-Amino-5-hydroxymethyl-2-methylpyrimidine + Glycolaldehyde + Phosphate  (cytosol)
   Genes: WP_022663373.1
2. Thiaminase, EC 3.5.99.2
   H2O + Thiamin → 4-Amino-5-hydroxymethyl-2-methylpyrimidine + 4-Methyl-5-(2-hydroxyethyl)-thiazole + H+  (cytosol)

IMP Biosynthesis
1. Phosphoribosylaminoimidazole carboxylase, EC 4.1.1.21
   5-amino-1-(5-phospho-D-ribosyl)imidazole + CO2 ⇌ 5-amino-1-(5-phospho-D-ribosyl)imidazole-4-carboxylate + H+  (cytosol)
   Genes: WP_022663281.1

1 2 Propanediol Catabolism
1. Alcohol dehydrogenase Propanal, EC 1.1.1.202
   H+ + NADH + Propanal ⇌ NAD+ + 1-Propanol  (cytosol)
2. Methylmalonate-semialdehyde dehydrogenase (propanol), EC 1.2.1.87
   CoA + NAD+ + Propanal ⇌ H+ + NADH + Propanoyl-CoA  (cytosol)

Tryptophan metabolism
1. Aldehyde dehydrogenase (indole-3-acetaldehyde, NAD), EC 1.2.1.3
   H2O + NAD+ + Indole 3 acetaldehyde → 2 H+ + NADH + Indole 3 acetate  (cytosol)
2. Tryptophan transaminase, EC 2.6.1.27
   2-Oxoglutarate + L-Tryptophan ⇌ L-Glutamate + Indolepyruvate  (cytosol)
   Genes: WP_022662102.1 or WP_022662361.1 or WP_022663288.1

Ubiquinone Biosynthesis
1. S-adenosylmethione:2-demthylmenaquinone methyltransferase (menaquinone 8)
   2-Demethylmenaquinone 8 + S-Adenosyl-L-methionine + H+ → S-Adenosyl-L-homocysteine + Menaquinol 8  (cytosol)
   Genes: WP_051141994.1

Sulfur metabolism
1. Adenosine 5'-phosphosulfate reductase;, EC 1.8.4.10
   Adenosine 5'-phosphosulfate + Reduced thioredoxin → AMP + 2 H+ + Sulfite + Oxidized thioredoxin  (cytosol)
   Genes: WP_022660339.1

Glycine, serine and threonine metabolism
1. Betaine-aldehyde dehydrogenase, EC 1.2.1.8
   Betaine aldehyde + H2O + NAD+ → Glycine betaine + 2 H+ + NADH  (cytosol)
   Genes: WP_027189309.1
2. Glycine-cleavage complex, EC 1.4.4.2
   Glycine + H+ + Lipoylprotein → CO2 + S Aminomethyldihydrolipoylprotein  (cytosol)

Aromatic Compounds Degradation, Toluene Pathway
1. Catechol 2 3 dioxygenase, EC 1.13.11.2
   O2 + Catechol → 2-Hydroxymuconate semialdehyde  (cytosol)
2. 2 hydroxymuconic semi aldehyde, EC 3.7.1.9
   H2O + 2-Hydroxymuconate semialdehyde → Formate + 2 H+ + 2-Oxopent-4-enoate  (cytosol)
   Genes: WP_022661048.1

Other Amino Acid Metabolism
1. Choline dehydrogenase, EC 1.1.1.1
   Choline + NAD+ → Betaine aldehyde + H+ + NADH  (cytosol)
   Genes: WP_022663099.1

Secondary transporters
1. Chorismate transport inout via proton symport
   H+ [extracellular space] + Chorismate [extracellular space] ⇌ Chorismate [cytosol] + H+ [cytosol]

Wood Ljungadhl Pathway
1. Carbon monoxide dehydrogenase / acetyl-CoA synthase 2
   H2O + Carbon monoxide + Ferredoxin (oxidized form 4:2) → CO2 + 2 H+ + Ferredoxin (reduced form 4:2)  (cytosol)
   Genes: WP_022660292.1
2. Formate Dehydrogenase(Ferredoxin dependent)
   CO2 + H+ + Ferredoxin (reduced form 4:2) → Formate + Ferredoxin (oxidized form 4:2)  (cytosol)
   Genes: WP_027188900.1

Glycerolipid metabolism
1. Dihydroxyacetone kinase, EC 2.7.1.29
   ATP + Dihydroxyacetone → ADP + Dihydroxyacetone phosphate + H+  (cytosol)

Pyrimidine catabolism
1. Dihydropyrimidinase (5,6-dihydrouracil), EC 3.5.2.2
   5,6-dihydrouracil + H2O → H+ + N-Carbamoyl-beta-alanine  (cytosol)
   Genes: WP_022661445.1 or WP_022663270.1
2. B-ureidopropionase, EC 3.5.1.6
   2 H+ + H2O + N-Carbamoyl-beta-alanine → Beta-Alanine + CO2 + Ammonium  (cytosol)

Riboflavin metabolism
1. GTP cyclohydrolase II
   GTP + 3 H2O → Formate + 2 H+ + Diphosphate + 2 5 Diamino 6 hydroxy 4 5 phosphoribosylamino pyrimidine  (cytosol)
2. Diaminohydroxyphosphoribosylaminopyrimidine deaminase
   H+ + H2O + 2 5 Diamino 6 hydroxy 4 5 phosphoribosylamino pyrimidine → 5-Amino-6-(5'-phosphoribosylamino)uracil + Ammonium  (cytosol)
   Genes: WP_027189043.1

Polyprenyl Metabolism
1. Decaprenyl synthase, EC 2.5.1.91
   Farnesyl diphosphate + 7 Isopentenyl diphosphate → 7 Diphosphate + All trans Decaprenyl diphosphate  (cytosol)
   Genes: WP_022660880.1
2. Undecaprenyl-diphosphate synthase
   Isopentenyl diphosphate + All trans Decaprenyl diphosphate → Diphosphate + Undecaprenyl diphosphate  (cytosol)
   Genes: WP_022660880.1

Fatty Acid Degradation
1. Fatty acid  CoA ligase  tetradecanoate
   ATP + CoA + Tetradecanoate (n-C14:0) → AMP + Diphosphate + Tetradecanoyl-CoA (n-C14:0CoA)  (cytosol)
   Genes: WP_022661110.1 or WP_022661989.1 or WP_022663467.1

Respiratory chain
1. FADOX
   FADH2 + Menaquinone 6 → FAD + Menaquinol 6  (cytosol)

Fructose and mannose metabolism
1. D Fructose 1 phosphate D glyceraldehyde 3 phosphate lyase, EC 4.1.2.13
   D-Fructose 1-phosphate ⇌ Dihydroxyacetone phosphate + D-Glyceraldehyde  (cytosol)
   Genes: WP_022662343.1

Methane metabolism
1. Formate dehydrogenase, EC 1.2.1.2
   Formate + NAD+ → CO2 + NADH  (cytosol)
   Genes: WP_022660239.1 and WP_022661514.1

Phosphate and sulfur
1. FMN dependent monooxygenase  butanesulfonate
   O2 + Butanesulfonate + Flavin mononucleotide reduced → Butanal + FMN + H+ + H2O + Sulfite  (cytosol)

Membrane bioenergetics
1. FMN reductase  NADPH dependent
   FMN + H+ + NADPH → NADP+ + Flavin mononucleotide reduced  (cytosol)
   Genes: WP_027188886.1

One carbon pool by folate
1. Glycine cleavage complex, EC 2.1.2.10
   5,6,7,8-Tetrahydrofolate + S Aminomethyldihydrolipoylprotein → 5,10-Methylenetetrahydrofolate + Ammonium + Dihydrolipolprotein  (cytosol)
   Genes: WP_081650620.1

Glyoxylate Metabolism
1. Glycolate dehydrogenase (NAD), EC 1.1.1.79
   Glyoxylate + H+ + NADH → Glycolate + NAD+  (cytosol)
   Genes: WP_022661058.1 or WP_022662298.1
2. Glycolate dehydrogenase (NADP), EC 1.1.1.79
   Glyoxylate + H+ + NADPH → Glycolate + NADP+  (cytosol)
   Genes: WP_022661058.1

Glyoxylate and dicarboxylate metabolism
1. Glycolate oxidase, EC 1.1.3.15
   Glycolate + O2 → Glyoxylate + Hydrogen peroxide  (cytosol)
   Genes: WP_022660712.1 or WP_022662463.1
2. Serine-glyoxilate aminotransferase, EC 2.6.1.45
   Glyoxylate + L-Serine ⇌ Glycine + Hydroxypyruvate  (cytosol)

Methylglyoxal Metabolism
1. Hydroxyacylglutathione hydrolase, EC 3.1.2.6
   H2O + (R)-S-Lactoylglutathione → Reduced glutathione + H+ + D-Lactate  (cytosol)
   Genes: WP_022661856.1
2. Methylglyoxal synthase, EC 4.2.3.3
   Dihydroxyacetone phosphate → Methylglyoxal + Phosphate  (cytosol)
   Genes: none (spontaneous)

Calvin cycle/Pentose phosphate pathway
1. Glyoxalase I; Ni-dependent, EC 4.4.1.5
   (R)-S-Lactoylglutathione ⇌ Reduced glutathione + Methylglyoxal  (cytosol)

Nitrite metabolism
1. Hydroxylamine reductase, EC 1.7.99.1
   2 H+ + NADH + Hydroxylamine → H2O + NAD+ + Ammonium  (cytosol)
   Genes: WP_022660298.1
2. NTRARz
   Nitrate + Reduced thioredoxin → H2O + Nitrite + Oxidized thioredoxin  (cytosol)
   Genes: WP_022661975.1

Channel-type facilitator
1. Potassium transport out via proton antiport
   Potassium [cytosol] + H+ [extracellular space] → H+ [cytosol] + Potassium [extracellular space]
   Genes: WP_022662393.1

Starch and sucrose metabolism
1. Alpha glucosidase, EC 3.2.1.20
   H2O + Maltose → 2 D-Glucose  (cytosol)
   Genes: WP_022660632.1

Carbohydrates and related molecules
1. Methyl cis aconitase
   2-Methylcitrate ⇌ Methylisocitrate  (cytosol)

Biomass and maintenance functions
1. Nucleoside-triphosphatase (ATP), EC 3.6.4.9
   ATP + H2O → ADP + H+ + Phosphate  (cytosol)
   Genes: WP_022660623.1 or WP_022660752.1 or WP_022661589.1
2. ATP maintenance requirement, EC 3.6.1.15, 3.6.1.3, 3.6.1.5
   ATP + H2O → ADP + H+ + Phosphate  (cytosol)
   Genes: none (spontaneous)

Nitrate Reduction Pathway
1. Nitrite Reductase (hydroxylamine forming)
   5 H+ + Nitrite + 2 Ferredoxin (reduced form 4:2) → H2O + 2 Ferredoxin (oxidized form 4:2) + Hydroxylamine  (cytosol)

Valine, leucine and isoleucine degradation
1. 2-oxoisovalerate dehydrogenase (acylating; 3-methyl-2-oxopentanoate), EC 1.2.1.25
   (S)-3-Methyl-2-oxopentanoate + CoA + NAD+ → CO2 + NADH + 2-Methylbutanoyl-CoA  (cytosol)

Pentose and glucuronate interconversions
1. RBK Dr, EC 2.7.1.16, 2.7.1.47
   ATP + D-Ribulose → ADP + H+ + D-Ribulose 5-phosphate  (cytosol)

Cofactor Metabolism
1. SHCHF2
   Fe2+ + Sirohydrochlorin 2 → 2 H+ + Siroheme  (cytosol)
   Genes: WP_022662309.1

Oxidoreduction of electron transfer metabolites
1. Succinyl-coA reductase (NADPH), EC 1.2.1.76
   H+ + NADPH + Succinyl-CoA ⇌ CoA + NADP+ + Succinic semialdehyde  (cytosol)

SUCC transport
1. Succinate transport via ABC system
   ATP [cytosol] + H2O [cytosol] + Succinate [extracellular space] → ADP [cytosol] + H+ [cytosol] + Phosphate [cytosol] + Succinate [cytosol]
   Genes: WP_022663409.1

Lipopolysaccharide biosynthesis
1. DTDP-4-dehydrorhamnose reductase, EC 1.1.1.133
   DTDP-L-rhamnose + NADP+ ⇌ DTDP-4-dehydro-6-deoxy-L-mannose + H+ + NADPH  (cytosol)
   Genes: WP_022661917.1

Cofactor and Prosthetic Group Metabolism
1. Hydrogen peroxide reductase (thioredoxin), EC 1.11.1.16
   Hydrogen peroxide + Reduced thioredoxin → 2 H2O + Oxidized thioredoxin  (cytosol)
   Genes: WP_022660323.1 and WP_022662678.1

ATP-driven transport
1. L-threonine transport via ABC system
   ATP [cytosol] + H2O [cytosol] + L-Threonine [extracellular space] → ADP [cytosol] + H+ [cytosol] + Phosphate [cytosol] + L-Threonine [cytosol]
   Genes: WP_022660666.1 and WP_022660668.1 and WP_022660669.1 and WP_022660924.1 and WP_022662501.1

UREA CYCLE
1. Urease, EC 3.5.1.5
   2 H+ + H2O + Urea → CO2 + 2 Ammonium  (cytosol)